Molybdopterin biosynthesis in Aquabacter spiritensis

Class: Cofactor biosynthesis. Proteins placed by automatic annotation (unreviewed entries).

Member: molybdopterin synthase (EC 2.8.1.12). Genes: EDC64_101206 (A0A4R3M7T6)
  2 [molybdopterin-synthase sulfur-carrier protein]-C-terminal-Gly-aminoethanethioate + cyclic pyranopterin phosphate + H2O = molybdopterin + 2 [molybdopterin-synthase sulfur-carrier protein]-C-terminal Gly-Gly + 2 H(+) [RHEA:26333]
Member: molybdopterin molybdotransferase (EC 2.10.1.1). Genes: EDC64_12145 (A0A4R3LKB2)
  adenylyl-molybdopterin + molybdate = Mo-molybdopterin + AMP + H(+) [RHEA:35047]
Member: GTP 3',8-cyclase (EC 4.1.99.22). Genes: moaA (EDC64_105169, A0A4V2UXX2)
  GTP + AH2 + S-adenosyl-L-methionine = (8S)-3',8-cyclo-7,8-dihydroguanosine 5'-triphosphate + 5'-deoxyadenosine + L-methionine + A + H(+) [RHEA:49576]
Member: cyclic pyranopterin monophosphate synthase (EC 4.6.1.17). Genes: moaC (EDC64_12144, A0A4R3LK57)
  (8S)-3',8-cyclo-7,8-dihydroguanosine 5'-triphosphate = cyclic pyranopterin phosphate + diphosphate [RHEA:49580]
Other members. Genes: EDC64_1138 (A0A4R3LUM9)
